MapMan bin: Solute transport > carrier-mediated transport > solute transporter (MTCC)
Species: Helianthus annuus
Database: MapMan bin assignment (PLAZA 5.0)
Identifier: 24.2.13
Parent bin: Solute transport > carrier-mediated transport

Genes assigned to this bin (124):
- HanXRQChr07g0207161
- HanXRQChr14g0462851
- HanXRQChr01g0004661
- HanXRQChr03g0079881
- HanXRQChr09g0242311
- HanXRQChr06g0166051
- HanXRQChr09g0246991
- HanXRQChr17g0535121
- HanXRQChr14g0438231
- HanXRQChr17g0563531
- HanXRQChr17g0547481
- HanXRQChr08g0214861
- HanXRQChr11g0340981
- HanXRQChr14g0451331
- HanXRQChr15g0481161
- HanXRQChr03g0083971
- HanXRQChr06g0170431
- HanXRQChr13g0415841
- HanXRQChr03g0079871
- HanXRQChr06g0167761
- HanXRQChr05g0152961
- HanXRQChr10g0311231
- HanXRQChr10g0309821
- HanXRQChr16g0532521
- HanXRQChr15g0475751
- HanXRQChr12g0359751
- HanXRQChr05g0149551
- HanXRQChr14g0441441
- HanXRQChr04g0096091
- HanXRQChr10g0291091
- HanXRQChr01g0000711
- HanXRQChr13g0390931
- HanXRQChr05g0138551
- HanXRQChr15g0471641
- HanXRQChr10g0303361
- HanXRQChr09g0248081
- HanXRQChr06g0167461
- HanXRQChr10g0316211
- HanXRQChr11g0337671
- HanXRQChr04g0110771
- HanXRQChr09g0273971
- HanXRQChr14g0462821
- HanXRQChr17g0550801
- HanXRQChr04g0121011
- HanXRQChr12g0362131
- HanXRQChr09g0275191
- HanXRQChr10g0291561
- HanXRQChr17g0535811
- HanXRQChr07g0190381
- HanXRQChr02g0044581
- HanXRQChr13g0405801
- HanXRQChr02g0034221
- HanXRQChr15g0479831
- HanXRQChr17g0538421
- HanXRQChr01g0007021
- HanXRQChr03g0072071
- HanXRQChr09g0253711
- HanXRQChr07g0198051
- HanXRQChr08g0237091
- HanXRQChr09g0264911
- HanXRQChr14g0437491
- HanXRQChr02g0057291
- HanXRQChr10g0311261
- HanXRQChr16g0521221
- HanXRQChr10g0299931
- HanXRQChr10g0292661
- HanXRQChr14g0445701
- HanXRQChr10g0278651
- HanXRQChr12g0358811
- HanXRQChr10g0283221
- HanXRQChr13g0414141
- HanXRQChr07g0200411
- HanXRQChr02g0059811
- HanXRQChr04g0110761
- HanXRQChr03g0085161
- HanXRQChr02g0034381
- HanXRQChr07g0200681
- HanXRQChr07g0189851
- HanXRQChr03g0085041
- HanXRQChr15g0496101
- HanXRQChr09g0264901
- HanXRQChr06g0174611
- HanXRQChr10g0277801
- HanXRQChr07g0201781
- HanXRQChr06g0177371
- HanXRQChr09g0258581
- HanXRQChr05g0129931
- HanXRQChr04g0121021
- HanXRQChr12g0381991
- HanXRQChr09g0276671
- HanXRQChr14g0440781
- HanXRQChr10g0319151
- HanXRQChr10g0319171
- HanXRQChr09g0270301
- HanXRQChr12g0376221
- HanXRQChr12g0356341
- HanXRQChr15g0490041
- HanXRQChr04g0119611
- HanXRQChr10g0304251
- HanXRQChr06g0166041
- HanXRQChr06g0170131
- HanXRQChr07g0195481
- HanXRQChr06g0170121
- HanXRQChr05g0138541
- HanXRQChr10g0315431
- HanXRQChr13g0410591
- HanXRQChr09g0253721
- HanXRQChr12g0359731
- HanXRQChr11g0331591
- HanXRQChr11g0320361
- HanXRQChr04g0124521
- HanXRQChr06g0175101
- HanXRQChr01g0000921
- HanXRQChr01g0015451
- HanXRQChr07g0198041
- HanXRQChr16g0517681
- HanXRQChr12g0368401
- HanXRQChr16g0507391
- HanXRQChr10g0299981
- HanXRQChr12g0354701
- HanXRQChr03g0075341
- HanXRQChr17g0540421
- HanXRQChr16g0532511
- HanXRQChr14g0442651
